Arginine and proline metabolism in Photobacterium phosphoreum
Subsystem of Photobacterium_phosphoreum_S48_bc43__testmultiplegenomes.RAST.fbamodel (TheMEMOLab/SalmonMicrobialGenomeAtlas_SMGA), a genome-scale metabolic model of Photobacterium phosphoreum. It holds 24 reactions and 37 genes.
The model file names no subsystems; reactions are grouped by the subsystem or pathway that their identifiers have in BiGG, VMH, KEGG or MetaCyc, so a group may be only a fragment of its pathway.

reaction | equation | compartment | EC | gene rule | PMID
L-Arginine iminohydrolase | H2O + L-Arginine -> NH3 + Citrulline | cytosol_0 | 3.5.3.6 | Photobacterium_phosphoreum_S48_bc43__testmultiplegenomes.RAST.CDS.590 | -
N-acetyl-L-citrulline amidohydrolase | H2O + N-Acetyl-L-citrulline <-> Acetate + Citrulline | cytosol_0 | 3.5.1.16 | Photobacterium_phosphoreum_S48_bc43__testmultiplegenomes.RAST.CDS.2539 | -
N2-Acetyl-L-ornithine amidohydrolase | H2O + N-Acetylornithine <-> Acetate + Ornithine | cytosol_0 | 3.5.1.14, 3.5.1.16 | Photobacterium_phosphoreum_S48_bc43__testmultiplegenomes.RAST.CDS.2539 | -
Carbamoyl-phosphate:L-ornithine carbamoyltransferase | Ornithine + Carbamoylphosphate -> Phosphate + H+ + Citrulline | cytosol_0 | 2.1.3.3 | Photobacterium_phosphoreum_S48_bc43__testmultiplegenomes.RAST.CDS.588 | -
Proline dehydrogenase | FAD + L-Proline <-> FADH2 + 1-Pyrroline-5-carboxylate | cytosol_0 | 1.5.99.8 | Photobacterium_phosphoreum_S48_bc43__testmultiplegenomes.RAST.CDS.3552 or Photobacterium_phosphoreum_S48_bc43__testmultiplegenomes.RAST.CDS.3553 | -
L-Proline:NADP+ 5-oxidoreductase | NADP + L-Proline <-> NADPH + 2 H+ + 1-Pyrroline-5-carboxylate | cytosol_0 | 1.5.1.2 | Photobacterium_phosphoreum_S48_bc43__testmultiplegenomes.RAST.CDS.3079 | -
L-Proline:NAD+ 5-oxidoreductase | NAD + L-Proline <-> NADH + 2 H+ + 1-Pyrroline-5-carboxylate | cytosol_0 | 1.5.1.2 | Photobacterium_phosphoreum_S48_bc43__testmultiplegenomes.RAST.CDS.3079 | -
L arginine carboxy lyase agmatine forming | L-Arginine + H+ -> CO2 + Agmatine | cytosol_0 | 4.1.1.19 | Photobacterium_phosphoreum_S48_bc43__testmultiplegenomes.RAST.CDS.4871 or (Photobacterium_phosphoreum_S48_bc43__testmultiplegenomes.RAST.CDS.1354 or Photobacterium_phosphoreum_S48_bc43__testmultiplegenomes.RAST.CDS.65 or Photobacterium_phosphoreum_S48_bc43__testmultiplegenomes.RAST.CDS.73 or Photobacterium_phosphoreum_S48_bc43__testmultiplegenomes.RAST.CDS.68 or Photobacterium_phosphoreum_S48_bc43__testmultiplegenomes.RAST.CDS.74) or Photobacterium_phosphoreum_S48_bc43__testmultiplegenomes.RAST.CDS.3441 | -
Agmatine amidinohydrolase | H2O + Agmatine -> Urea + Putrescine | cytosol_0 | 3.5.3.11 | Photobacterium_phosphoreum_S48_bc43__testmultiplegenomes.RAST.CDS.3424 | -
succinyl-CoA:L-arginine N2-succinyltransferase | L-Arginine + Succinyl-CoA -> CoA + H+ + N2-Succinyl-L-arginine | cytosol_0 | 2.3.1.109 | Photobacterium_phosphoreum_S48_bc43__testmultiplegenomes.RAST.CDS.3314 or Photobacterium_phosphoreum_S48_bc43__testmultiplegenomes.RAST.CDS.3315 | -
N2-succinyl-L-arginine iminohydrolase (decarboxylating) | 2 H2O + 2 H+ + N2-Succinyl-L-arginine -> CO2 + 2 NH3 + N2-Succinyl-L-ornithine | cytosol_0 | 2.6.1.69, 3.5.3.23 | Photobacterium_phosphoreum_S48_bc43__testmultiplegenomes.RAST.CDS.3873 or Photobacterium_phosphoreum_S48_bc43__testmultiplegenomes.RAST.CDS.3874 | -
N2-succinyl-L-ornithine:2-oxoglutarate 5-aminotransferase | 2-Oxoglutarate + N2-Succinyl-L-ornithine <-> L-Glutamate + N-Succinyl-L-glutamate 5-semialdehyde | cytosol_0 | 2.6.1.13, 2.6.1.81 | Photobacterium_phosphoreum_S48_bc43__testmultiplegenomes.RAST.CDS.3317 or Photobacterium_phosphoreum_S48_bc43__testmultiplegenomes.RAST.CDS.3316 | -
ATP:L-glutamate 5-phosphotransferase | ATP + L-Glutamate -> ADP + L-Glutamyl 5-phosphate | cytosol_0 | 2.7.2.11 | Photobacterium_phosphoreum_S48_bc43__testmultiplegenomes.RAST.CDS.953 or Photobacterium_phosphoreum_S48_bc43__testmultiplegenomes.RAST.CDS.954 | -
L glutamate 5 semialdehyde NADP plus 5 oxidoreductase phosphorylating | NADPH + H+ + L-Glutamyl 5-phosphate -> NADP + Phosphate + L-Glutamate5-semialdehyde | cytosol_0 | 1.2.1.41 | Photobacterium_phosphoreum_S48_bc43__testmultiplegenomes.RAST.CDS.955 | -
L-glutamate 5-semialdehyde dehydratase (spontaneous) | L-Glutamate5-semialdehyde -> H2O + H+ + 1-Pyrroline-5-carboxylate | cytosol_0 | - | unknown gene | -
L-Glutamate 5-semialdehyde:NAD+ oxidoreductase | H2O + NAD + L-Glutamate5-semialdehyde -> NADH + L-Glutamate + 2 H+ | cytosol_0 | 1.2.1.88, 1.5.1.12 | Photobacterium_phosphoreum_S48_bc43__testmultiplegenomes.RAST.CDS.3553 or Photobacterium_phosphoreum_S48_bc43__testmultiplegenomes.RAST.CDS.3552 | -
Acetyl-CoA:L-glutamate N-acetyltransferase | Acetyl-CoA + L-Glutamate -> CoA + H+ + N-Acetyl-L-glutamate | cytosol_0 | 2.3.1.1 | (Photobacterium_phosphoreum_S48_bc43__testmultiplegenomes.RAST.CDS.2936 or Photobacterium_phosphoreum_S48_bc43__testmultiplegenomes.RAST.CDS.3337 or Photobacterium_phosphoreum_S48_bc43__testmultiplegenomes.RAST.CDS.1895 or Photobacterium_phosphoreum_S48_bc43__testmultiplegenomes.RAST.CDS.1675) or (Photobacterium_phosphoreum_S48_bc43__testmultiplegenomes.RAST.CDS.1897 or Photobacterium_phosphoreum_S48_bc43__testmultiplegenomes.RAST.CDS.3853) | -
ATP:N-acetyl-L-glutamate 5-phosphotransferase | ATP + N-Acetyl-L-glutamate <-> ADP + n-acetylglutamyl-phosphate | cytosol_0 | 2.7.2.8 | Photobacterium_phosphoreum_S48_bc43__testmultiplegenomes.RAST.CDS.3339 | -
N acetyl L glutamate 5 semialdehyde NADP plus 5 oxidoreductase phosphrylating | NADPH + H+ + n-acetylglutamyl-phosphate -> NADP + Phosphate + 2-Acetamido-5-oxopentanoate | cytosol_0 | 1.2.1.38 | Photobacterium_phosphoreum_S48_bc43__testmultiplegenomes.RAST.CDS.3341 or Photobacterium_phosphoreum_S48_bc43__testmultiplegenomes.RAST.CDS.3340 | -
N-succinyl-L-glutamate amidohydrolase | H2O + N-Succinyl-L-glutamate <-> L-Glutamate + Succinate | cytosol_0 | 3.5.1.96 | Photobacterium_phosphoreum_S48_bc43__testmultiplegenomes.RAST.CDS.1572 | -
N-succinyl-L-glutamate 5-semialdehyde:NAD+ oxidoreductase | H2O + NAD + N-Succinyl-L-glutamate 5-semialdehyde -> NADH + 2 H+ + N-Succinyl-L-glutamate | cytosol_0 | 1.2.1.-, 1.2.1.71 | Photobacterium_phosphoreum_S48_bc43__testmultiplegenomes.RAST.CDS.3313 | -
4-Aminobutyraldehyde:NAD+ oxidoreductase | H2O + NADP + 4-Aminobutanal -> NADPH + 2 H+ + GABA | cytosol_0 | 1.2.1.3 | Photobacterium_phosphoreum_S48_bc43__testmultiplegenomes.RAST.CDS.4178 | -
4-aminobutanal:NAD+ 1-oxidoreductase | H2O + NAD + 4-Aminobutanal -> NADH + 2 H+ + GABA | cytosol_0 | 1.2.1.-, 1.2.1.19, 1.2.1.3 | Photobacterium_phosphoreum_S48_bc43__testmultiplegenomes.RAST.CDS.4178 | -
Urea-1-carboxylate amidohydrolase | H2O + 3 H+ + Allophanate -> 2 CO2 + 2 NH3 | cytosol_0 | 3.5.1.54 | Photobacterium_phosphoreum_S48_bc43__testmultiplegenomes.RAST.CDS.2345 and Photobacterium_phosphoreum_S48_bc43__testmultiplegenomes.RAST.CDS.2344 | -

Genes: Photobacterium_phosphoreum_S48_bc43__testmultiplegenomes.RAST.CDS.3317, Photobacterium_phosphoreum_S48_bc43__testmultiplegenomes.RAST.CDS.3316, Photobacterium_phosphoreum_S48_bc43__testmultiplegenomes.RAST.CDS.953, Photobacterium_phosphoreum_S48_bc43__testmultiplegenomes.RAST.CDS.954, Photobacterium_phosphoreum_S48_bc43__testmultiplegenomes.RAST.CDS.2936, Photobacterium_phosphoreum_S48_bc43__testmultiplegenomes.RAST.CDS.3337, Photobacterium_phosphoreum_S48_bc43__testmultiplegenomes.RAST.CDS.1895, Photobacterium_phosphoreum_S48_bc43__testmultiplegenomes.RAST.CDS.1675, Photobacterium_phosphoreum_S48_bc43__testmultiplegenomes.RAST.CDS.1897, Photobacterium_phosphoreum_S48_bc43__testmultiplegenomes.RAST.CDS.3853, Photobacterium_phosphoreum_S48_bc43__testmultiplegenomes.RAST.CDS.590, Photobacterium_phosphoreum_S48_bc43__testmultiplegenomes.RAST.CDS.3552, Photobacterium_phosphoreum_S48_bc43__testmultiplegenomes.RAST.CDS.3553, Photobacterium_phosphoreum_S48_bc43__testmultiplegenomes.RAST.CDS.4871, Photobacterium_phosphoreum_S48_bc43__testmultiplegenomes.RAST.CDS.1354, Photobacterium_phosphoreum_S48_bc43__testmultiplegenomes.RAST.CDS.65, Photobacterium_phosphoreum_S48_bc43__testmultiplegenomes.RAST.CDS.73, Photobacterium_phosphoreum_S48_bc43__testmultiplegenomes.RAST.CDS.68, Photobacterium_phosphoreum_S48_bc43__testmultiplegenomes.RAST.CDS.74, Photobacterium_phosphoreum_S48_bc43__testmultiplegenomes.RAST.CDS.3441, Photobacterium_phosphoreum_S48_bc43__testmultiplegenomes.RAST.CDS.3314, Photobacterium_phosphoreum_S48_bc43__testmultiplegenomes.RAST.CDS.3315, Photobacterium_phosphoreum_S48_bc43__testmultiplegenomes.RAST.CDS.3339, Photobacterium_phosphoreum_S48_bc43__testmultiplegenomes.RAST.CDS.3079, Photobacterium_phosphoreum_S48_bc43__testmultiplegenomes.RAST.CDS.3313, Photobacterium_phosphoreum_S48_bc43__testmultiplegenomes.RAST.CDS.2539, Photobacterium_phosphoreum_S48_bc43__testmultiplegenomes.RAST.CDS.3424, Photobacterium_phosphoreum_S48_bc43__testmultiplegenomes.RAST.CDS.1572, Photobacterium_phosphoreum_S48_bc43__testmultiplegenomes.RAST.CDS.4178, Photobacterium_phosphoreum_S48_bc43__testmultiplegenomes.RAST.CDS.3873, Photobacterium_phosphoreum_S48_bc43__testmultiplegenomes.RAST.CDS.3874, Photobacterium_phosphoreum_S48_bc43__testmultiplegenomes.RAST.CDS.955, Photobacterium_phosphoreum_S48_bc43__testmultiplegenomes.RAST.CDS.3341, Photobacterium_phosphoreum_S48_bc43__testmultiplegenomes.RAST.CDS.3340, Photobacterium_phosphoreum_S48_bc43__testmultiplegenomes.RAST.CDS.2345, Photobacterium_phosphoreum_S48_bc43__testmultiplegenomes.RAST.CDS.2344, Photobacterium_phosphoreum_S48_bc43__testmultiplegenomes.RAST.CDS.588